Nitrate reduction (assimilation) in Serpentinimonas raichei

Class: Nitrogen metabolism. Proteins placed by automatic annotation (unreviewed entries).

Other members. Genes: SRAA_1097 (A0A060NGR4)
